One subsystem of EMBL GEMs Aeromonas simiae CIP 107798, a genome-scale metabolic model of Aeromonas simiae CIP 107798: 9 reactions and 8 genes.
The model file names no subsystems; reactions are grouped by the subsystem or pathway that their identifiers have in BiGG, VMH, KEGG or MetaCyc, so a group may be only a fragment of its pathway.

reaction | equation | compartment | EC | gene rule | PMID
6-phosphogluconate dehydratase | 6-Phospho-D-gluconate => 2-Dehydro-3-deoxy-D-gluconate 6-phosphate + H2O | cytosol | 4.2.1.12 | WP_042047088.1 | -
2-dehydro-3-deoxy-phosphogluconate aldolase | 2-Dehydro-3-deoxy-D-gluconate 6-phosphate => Glyceraldehyde 3-phosphate + Pyruvate | cytosol | 4.1.2.55 | WP_042047086.1 | -
Transaldolase | Glyceraldehyde 3-phosphate + Sedoheptulose 7-phosphate <=> D-Erythrose 4-phosphate + D-Fructose 6-phosphate | cytosol | 2.2.1.2 | WP_042047976.1 | -
Sedoheptulose 1,7-bisphosphate D-glyceraldehyde-3-phosphate-lyase | Sedoheptulose 1,7-bisphosphate <=> Dihydroxyacetone phosphate + D-Erythrose 4-phosphate | cytosol | 4.1.2.13 | WP_042046414.1 | -
Transketolase | D-Erythrose 4-phosphate + D-Xylulose 5-phosphate <=> D-Fructose 6-phosphate + Glyceraldehyde 3-phosphate | cytosol | 2.2.1.1 | WP_042046476.1 | -
Transketolase | Alpha-D-Ribose 5-phosphate + D-Xylulose 5-phosphate <=> Glyceraldehyde 3-phosphate + Sedoheptulose 7-phosphate | cytosol | 2.2.1.1 | WP_042046476.1 | -
Phosphofructokinase (s7p) | ATP + Sedoheptulose 7-phosphate => ADP + H+ + Sedoheptulose 1,7-bisphosphate | cytosol | 2.7.1.11 | WP_042047562.1 | -
Ribose-5-phosphate isomerase | Alpha-D-Ribose 5-phosphate <=> D-Ribulose 5-phosphate | cytosol | 5.3.1.6 | WP_042048663.1 | -
Ribulose 5-phosphate 3-epimerase | D-Ribulose 5-phosphate <=> D-Xylulose 5-phosphate | cytosol | 5.1.3.1 | WP_042048707.1 | -

Genes: WP_042047086.1, WP_042047088.1, WP_042046414.1, WP_042047562.1, WP_042048707.1, WP_042048663.1, WP_042047976.1, WP_042046476.1

Subsystem: Pentose phosphate pathway